Gut microbiome atlas model msp_1120: Methane metabolism
Organism: unclassified Roseburia (metagenomic species pangenome msp_1120)
6 reactions.
The model file names no subsystems; reactions are grouped by the subsystem or pathway that their identifiers have in BiGG, VMH, KEGG or MetaCyc, so a group may be only a fragment of its pathway.

1. methanol:NAD+ oxidoreductase, EC 1.1.1.244
   NADH + Formaldehyde + H+ => NAD + Methanol  (cytosol)

2. rxn07849, EC 1.2.99.5
   H2O + Formylmethanofuran <=> Formate + Methanofuran  (cytosol)

3. Formate:NADP+ oxidoreductase, EC 1.2.1.43
   NADP + Formate => NADPH + CO2  (cytosol)

4. ATP:D-fructose-6-phosphate 1-phosphotransferase, EC 2.7.1.11
   ATP + D-fructose-6-phosphate => ADP + D-fructose-1,6-bisphosphate  (cytosol)

5. D-Fructose-1,6-bisphosphate 1-phosphohydrolase, EC 3.1.3.11
   H2O + D-fructose-1,6-bisphosphate => Phosphate + H+ + D-fructose-6-phosphate  (cytosol)

6. D-Fructose-1,6-bisphosphate D-glyceraldehyde-3-phosphate-lyase, EC 4.1.2.13
   D-fructose-1,6-bisphosphate <=> Glycerone-phosphate + Glyceraldehyde3-phosphate  (cytosol)